4 hydroxyphenylacetate catabolism in Aquincola tertiaricarbonis MIMtkpLc11
Subsystem of EMBL GEMs Aquincola tertiaricarbonis MIMtkpLc11, a genome-scale metabolic model of Aquincola tertiaricarbonis MIMtkpLc11. It holds 6 reactions and 6 genes.
The model file names no subsystems; reactions are grouped by the subsystem or pathway that their identifiers have in BiGG, VMH, KEGG or MetaCyc, so a group may be only a fragment of its pathway.

1. 3 4 dihydroxyphenylacetate 2 3 dioxygenase (DHPDO), EC 1.13.11.15
   O2 + 3-4-Dihydroxyphenylacetate => H+ + 2-Hydroxy-5-carboxymethylmuconate-Semialdehyde  (cytosol)
   Genes: WP_046115111.1

2. 4 carboxy 2 hydroxymuconate 6 semialdehyde dehydrogenase (CMCMSAD), EC 1.2.1.60
   H2O + NAD+ + 2-Hydroxy-5-carboxymethylmuconate-Semialdehyde => 2 H+ + NADH + 5-Carboxymethyl-2-hydroxymuconate  (cytosol)
   Genes: WP_046115112.1

3. 5 carboxymethyl 2 hydroxymuconate delta isomerase (CMHMI), EC 5.3.3.10
   5-Carboxymethyl-2-hydroxymuconate => 5-Carboxy-2-oxohept-3-enedioate  (cytosol)

4. 5 carboxy 2 oxohept 3 enedioate decarboxylation (OPTCCL)
   H+ + 5-Carboxy-2-oxohept-3-enedioate => CO2 + 2-Hydroxyhepta-2-4-dienedioate  (cytosol)
   Genes: WP_046114284.1 or WP_046115114.1

5. 2hh24dd hydratase (2HH24DDH)
   H2O + 2-Hydroxyhepta-2-4-dienedioate => 4-Hydroxy-2-ketopimelate  (cytosol)
   Genes: WP_046115109.1

6. 4h2kpi Lyase (4H2KPILY), EC 4.1.2.52
   4-Hydroxy-2-ketopimelate => Pyruvate + Succinic semialdehyde  (cytosol)
   Genes: WP_046115108.1

Genes: WP_046115109.1, WP_046115108.1, WP_046115112.1, WP_046115111.1, WP_046114284.1, WP_046115114.1